Organism: Physcomitrium patens
Source: MapMan bin assignment (PLAZA 5.0)

Helicase (1):
- LOC112275960 (DEAD-box ATP-dependent RNA helicase 3B, chloroplastic)

MapMan bin: RNA processing > organelle machinery > pre-mRNA splicing > mitochondrial RNA splicing > group-II intron splicing
Identifier: 16.11.4.2.1
Parent bin: RNA processing > organelle machinery > pre-mRNA splicing > mitochondrial RNA splicing
Child terms with annotated genes: RNA processing > organelle machinery > pre-mRNA splicing > mitochondrial RNA splicing > group-II intron splicing > RNA helicase (PMH) (1)
